Organism: Zostera marina
Source: MapMan bin assignment (PLAZA 5.0)

Homocysteine (2):
Zosma02g16710, Zosma07g00690

Subgroup 2 (1):
Zosma01g33920

MapMan bin: Amino acid metabolism > biosynthesis > aspartate family > aspartate-derived amino acids > methionine > S-methylmethionine cycle
Identifier: 4.1.2.2.6.3
Parent bin: Amino acid metabolism > biosynthesis > aspartate family > aspartate-derived amino acids > methionine
Child terms with annotated genes: Amino acid metabolism > biosynthesis > aspartate family > aspartate-derived amino acids > methionine > S-methylmethionine cycle > homocysteine S-methyltransferase (2); Amino acid metabolism > biosynthesis > aspartate family > aspartate-derived amino acids > methionine > S-methylmethionine cycle > methionine S-methyltransferase (1)
